Multi-process regulation > Rop-GTPase regulatory system > small GTPase (ROP)
Cardamine hirsuta, MapMan bin assignment (PLAZA 5.0)

Identifier: 27.4.1
Parent bin: Multi-process regulation > Rop-GTPase regulatory system

Genes assigned to this bin (10):
CARHR108220, CARHR160880, CARHR236700, CARHR276670, CARHR139900, CARHR020570, CARHR175960, CARHR244350, CARHR069390, CARHR243300
